Fatty acid beta-oxidation in Caballeronia catudaia

Class: Lipid metabolism. Proteins placed by automatic annotation (unreviewed entries).

Member: long-chain-acyl-CoA dehydrogenase (EC 1.3.8.8); medium-chain acyl-CoA dehydrogenase (EC 1.3.8.7). Genes: AWB75_03587 (A0A158BJU4)
  a long-chain 2,3-saturated fatty acyl-CoA + oxidized [electron-transfer flavoprotein] + H(+) = a long-chain (2E)-enoyl-CoA + reduced [electron-transfer flavoprotein] [RHEA:17721]
  a medium-chain 2,3-saturated fatty acyl-CoA + oxidized [electron-transfer flavoprotein] + H(+) = a medium-chain (2E)-enoyl-CoA + reduced [electron-transfer flavoprotein] [RHEA:14477]
Member: 3-hydroxyacyl-CoA dehydrogenase (EC 1.1.1.35). Genes: AWB75_03375 (A0A158BEL4), AWB75_04169 (A0A158BXD0), AWB75_04706 (A0A158C8R3), AWB75_05161 (A0A158CHK3), AWB75_05428 (A0A158CMU1)
  a (3S)-3-hydroxyacyl-CoA + NAD(+) = a 3-oxoacyl-CoA + NADH + H(+) [RHEA:22432]
